NAD(+) biosynthesis in Faecalibacillus faecis

Class: Cofactor biosynthesis. Proteins placed by automatic annotation (unreviewed entries).

Sub-pathway: iminoaspartate from L-aspartate (oxidase route)
Step 1 of 1: L-aspartate oxidase (EC 1.4.3.16); nicotinate-nucleotide diphosphorylase (carboxylating) (EC 2.4.2.19). Genes: C7U55_01035 (A0A2T3G3U1)
  L-aspartate + O2 = iminosuccinate + H2O2 [RHEA:25876]
  nicotinate beta-D-ribonucleotide + CO2 + diphosphate = quinolinate + 5-phospho-alpha-D-ribose 1-diphosphate + 2 H(+) [RHEA:12733]

Sub-pathway: nicotinate D-ribonucleotide from nicotinate
Step 1 of 1: nicotinate phosphoribosyltransferase (EC 6.3.4.21). Genes: C7U55_12420 (A0A2T3FKP8)
  5-phospho-alpha-D-ribose 1-diphosphate + nicotinate + ATP + H2O = nicotinate beta-D-ribonucleotide + ADP + phosphate + diphosphate [RHEA:36163]

Sub-pathway: deamido-NAD(+) from nicotinate D-ribonucleotide
Step 1 of 1: nicotinate-nucleotide adenylyltransferase (EC 2.7.7.18); bis(5'-nucleosyl)-tetraphosphatase (symmetrical) (EC 3.6.1.41). Genes: nadD (C7U55_03170, A0A2T3G2R8)
  nicotinate beta-D-ribonucleotide + ATP + H(+) = deamido-NAD(+) + diphosphate [RHEA:22860]
  P(1),P(4)-bis(5'-adenosyl) tetraphosphate + H2O = 2 ADP + 2 H(+) [RHEA:24252]

Sub-pathway: NAD(+) from deamido-NAD(+) (L-Gln route)
Step 1 of 1: NAD(+) synthase (glutamine-hydrolyzing) (EC 6.3.5.1). Genes: nadE (C7U55_00535, A0A2T3G3E4)
  deamido-NAD(+) + L-glutamine + ATP + H2O = L-glutamate + AMP + diphosphate + NAD(+) + H(+) [RHEA:24384]

Not placed at a step:
Other members. Genes: C7U55_01030 (A0A2T3G403)
